MapMan bin: Cellular respiration > oxidative phosphorylation > cytochrome c oxidase complex > core components > component COX6a
Species: Musa acuminata
Database: MapMan bin assignment (PLAZA 5.0)
Identifier: 2.4.5.1.6
Parent bin: Cellular respiration > oxidative phosphorylation > cytochrome c oxidase complex > core components

Genes assigned to this bin (2):
- Ma05_g08470
- Ma01_g20870
